Pathway: O-Antigen nucleotide sugar biosynthesis - Kazachstania africana
KEGG pathway kaf00541
Organism: Kazachstania africana (Eukaryotes > Fungi > Ascomycetes > Saccharomycetes)
Projected from a reference pathway through KEGG orthologs, so not all of it need apply to this organism.
Class: Metabolism > Glycan biosynthesis and metabolism

Reactions
* D-Mannose 1-phosphate <=> GDP-mannose. GTP + D-Mannose 1-phosphate <=> Diphosphate + GDP-mannose (R00885, EC 2.7.7.13). Catalysed by mannose-1-phosphate guanylyltransferase: KAFR0G03160 (KAFR_0G03160).
* Ferricytochrome b5 => Ferrocytochrome b5. NADH + 2 Ferricytochrome b5 <=> NAD+ + 2 Ferrocytochrome b5 + H+ (R00100, EC 1.6.2.2). Catalysed by cytochrome-b5 reductase: KAFR0A02930 (KAFR_0A02930), KAFR0E01700 (KAFR_0E01700), KAFR0I01920 (KAFR_0I01920), KAFR0L02040 (KAFR_0L02040).
* D-Glucose 1-phosphate <=> UDP-glucose. UTP + D-Glucose 1-phosphate <=> Diphosphate + UDP-glucose (R00289, EC 2.7.7.9). Catalysed by UTP--glucose-1-phosphate uridylyltransferase: KAFR0A02010 (KAFR_0A02010).
* N-Acetyl-alpha-D-glucosamine 1-phosphate => UDP-N-acetyl-alpha-D-glucosamine. UTP + N-Acetyl-alpha-D-glucosamine 1-phosphate <=> Diphosphate + UDP-N-acetyl-alpha-D-glucosamine (R00416, EC 2.7.7.23). Catalysed by UDP-N-acetylglucosamine/UDP-N-acetylgalactosamine diphosphorylase: KAFR0K02470 (KAFR_0K02470).
